Thiamine diphosphate biosynthesis in Pseudokineococcus lusitanus

Class: Cofactor biosynthesis. Proteins placed by automatic annotation (unreviewed entries).

Sub-pathway: 4-amino-2-methyl-5-diphosphomethylpyrimidine from 5-amino-1-(5-phospho-D-ribosyl)imidazole
Step 2 of 3: hydroxymethylpyrimidine kinase (EC 2.7.1.49); phosphooxymethylpyrimidine kinase (EC 2.7.4.7). Genes: EDC03_0464 (A0A3N1HTK3)
  4-amino-5-hydroxymethyl-2-methylpyrimidine + ATP = 4-amino-2-methyl-5-(phosphooxymethyl)pyrimidine + ADP + H(+) [RHEA:23096]
  4-amino-2-methyl-5-(phosphooxymethyl)pyrimidine + ATP = 4-amino-2-methyl-5-(diphosphooxymethyl)pyrimidine + ADP [RHEA:19893]

Sub-pathway: 4-methyl-5-(2-phosphoethyl)-thiazole from 5-(2-hydroxyethyl)-4-methylthiazole
Step 1 of 1: hydroxyethylthiazole kinase (EC 2.7.1.50). Genes: thiM (EDC03_0466, A0A3N1HTX2)
  5-(2-hydroxyethyl)-4-methylthiazole + ATP = 4-methyl-5-(2-phosphooxyethyl)-thiazole + ADP + H(+) [RHEA:24212]

Sub-pathway: thiamine phosphate from 4-amino-2-methyl-5-diphosphomethylpyrimidine and 4-methyl-5-(2-phosphoethyl)-thiazole
Step 1 of 1: thiamine phosphate synthase (EC 2.5.1.3). Genes: thiE (EDC03_0465, A0A3N1HTL1)
  4-methyl-5-(2-phosphooxyethyl)-thiazole + 4-amino-2-methyl-5-(diphosphooxymethyl)pyrimidine + H(+) = thiamine phosphate + diphosphate [RHEA:22328]
  2-[(2R,5Z)-2-carboxy-4-methylthiazol-5(2H)-ylidene]ethyl phosphate + 4-amino-2-methyl-5-(diphosphooxymethyl)pyrimidine + 2 H(+) = thiamine phosphate + CO2 + diphosphate [RHEA:47844]
  2-(2-carboxy-4-methylthiazol-5-yl)ethyl phosphate + 4-amino-2-methyl-5-(diphosphooxymethyl)pyrimidine + 2 H(+) = thiamine phosphate + CO2 + diphosphate [RHEA:47848]

Sub-pathway: thiamine diphosphate from thiamine phosphate
Step 1 of 1: thiamine-phosphate kinase (EC 2.7.4.16). Genes: thiL (EDC03_1374, A0A3N1HMR7)
  thiamine phosphate + ATP = thiamine diphosphate + ADP [RHEA:15913]
